# Quorum sensing - Ottowia testudinis
KEGG pathway otd02024
Organism: Ottowia testudinis (Prokaryotes > Bacteria > Betaproteobacteria > Ottowia)
Genes are placed on KEGG's reference pathway by orthology. The organism may not use every step.
Class: Cellular Processes > Cellular community - prokaryotes

Quorum sensing (QS) is a regulatory system that allows bacteria to share information about cell density and adjust gene expression accordingly. All QS bacteria produce and release chemical signal molecules called autoinducers (AIs) that increase in concentration as a function of cell density. The most commonly studied AIs belong to one of the following three categories: acylated homoserine lactones, also referred to as AI-1, used by Gram-negative bacteria; peptide signals, used by Gram-positive bacteria; and AI-2, used by both Gram-negative and Gram-positive bacteria. QS can be divided into at least 4 steps: production of AIs by the bacterial cell; release of AIs, either actively or passively, into the surrounding environment; recognition of AIs by specific receptors; and leading to changes in gene regulation once they exceed a threshold concentration. The processes controlled by QS include virulence, competence, conjugation, antibiotic production, motility, sporulation, and biofilm formation.

Interactions and regulation (reference wiring, genes placed by orthology):
Key: -> activation, -| inhibition, => induced expression, =| repressed expression, --- binding, -+- dissociation, ..> indirect effect, -/- lost interaction, ... state change.
J1M35_05120 [qseC] -> J1M35_05115 [qseB] (phosphorylation)
J1M35_05115 [qseB] => J1M35_10510 [flhD]; J1M35_10515 [flhC]
J1M35_14240 [crp] group (J1M35_14240 [crp], J1M35_14395 [crp], J1M35_18110 [crp], J1M35_19485 [crp], J1M35_20480 [crp]) => J1M35_12200 [zur]

Genes:
hfq (J1M35_15685): RNA chaperone Hfq [K03666]
J1M35_18625: anthranilate synthase component I [K01657; EC 4.1.3.27]
J1M35_18615: aminodeoxychorismate/anthranilate synthase component II [K01658; EC 4.1.3.27]
J1M35_00910: 3-deoxy-7-phosphoheptulonate synthase [K01626; EC 2.5.1.54]
J1M35_06650: 3-deoxy-7-phosphoheptulonate synthase class II [K01626; EC 2.5.1.54]
J1M35_17320: 3-deoxy-7-phosphoheptulonate synthase [K01626; EC 2.5.1.54]
J1M35_05120: sensor histidine kinase N-terminal domain-containing protein [K07645; EC 2.7.13.3]
J1M35_05115: winged helix-turn-helix domain-containing protein [K07666]
J1M35_10510: flagellar transcriptional regulator FlhD [K02403]
J1M35_10515: hypothetical protein [K02402]
trbB (J1M35_13440): P-type conjugative transfer ATPase TrbB [K20527; EC 7.4.2.8]
J1M35_13445: TrbC/VirB2 family protein [K20528]
J1M35_13450: VirB3 family type IV secretion system protein [K20529]
J1M35_13455: conjugal transfer protein TrbE [K20530; EC 7.4.2.8]
trbJ (J1M35_13460): P-type conjugative transfer protein TrbJ [K20266]
trbL (J1M35_13470): P-type conjugative transfer protein TrbL [K07344]
J1M35_13475: conjugal transfer protein TrbF [K20531]
trbG (J1M35_13480): P-type conjugative transfer protein TrbG [K20532]
J1M35_13485: TrbI/VirB10 family protein [K20533]
J1M35_01695: ABC transporter substrate-binding protein [K02055]
J1M35_01875: ABC transporter substrate-binding protein [K02055]
J1M35_06385: extracellular solute-binding protein [K02055]
J1M35_01685: ABC transporter permease [K02053]
J1M35_01855: ABC transporter permease [K02053]
J1M35_06375: ABC transporter permease [K02053]
J1M35_01690: ABC transporter permease [K02054]
J1M35_01850: ABC transporter permease [K02054]
J1M35_06380: ABC transporter permease [K02054]
J1M35_01700: ABC transporter ATP-binding protein [K02052]
J1M35_01845: ABC transporter ATP-binding protein [K02052]
J1M35_06370: ABC transporter ATP-binding protein [K02052]
J1M35_01960: ABC transporter substrate-binding protein [K01999]
J1M35_01965: ABC transporter substrate-binding protein [K01999]
J1M35_02735: ABC transporter substrate-binding protein [K01999]
J1M35_03635: ABC transporter substrate-binding protein [K01999]
J1M35_03655: ABC transporter substrate-binding protein [K01999]
J1M35_04970: substrate-binding domain-containing protein [K01999]
J1M35_06170: branched-chain amino acid ABC transporter substrate-binding protein [K01999]
J1M35_07405: ABC transporter substrate-binding protein [K01999]
J1M35_07860: branched-chain amino acid ABC transporter substrate-binding protein [K01999]
J1M35_08915: ABC transporter substrate-binding protein [K01999]
J1M35_09720: branched-chain amino acid ABC transporter substrate-binding protein [K01999]
J1M35_11520: branched-chain amino acid ABC transporter substrate-binding protein [K01999]
J1M35_14355: branched-chain amino acid ABC transporter substrate-binding protein [K01999]
J1M35_17415: branched-chain amino acid ABC transporter substrate-binding protein [K01999]
J1M35_18080: ABC transporter substrate-binding protein [K01999]
J1M35_19015: ABC transporter substrate-binding protein [K01999]
J1M35_19020: ABC transporter substrate-binding protein [K01999]
J1M35_20420: ABC transporter substrate-binding protein [K01999]
J1M35_01955: branched-chain amino acid ABC transporter permease [K01997]
J1M35_02730: branched-chain amino acid ABC transporter permease [K01997]
J1M35_03625: branched-chain amino acid ABC transporter permease [K01997]
J1M35_04955: branched-chain amino acid ABC transporter permease [K01997]
J1M35_07400: branched-chain amino acid ABC transporter permease [K01997]
J1M35_08920: branched-chain amino acid ABC transporter permease [K01997]
J1M35_09725: branched-chain amino acid ABC transporter permease [K01997]
J1M35_14375: branched-chain amino acid ABC transporter permease [K01997]
J1M35_18090: branched-chain amino acid ABC transporter permease [K01997]
J1M35_18990: branched-chain amino acid ABC transporter permease [K01997]
J1M35_01950: branched-chain amino acid ABC transporter permease [K01998]
J1M35_02725: branched-chain amino acid ABC transporter permease [K01998]
J1M35_03630: branched-chain amino acid ABC transporter permease [K01998]
J1M35_04950: branched-chain amino acid ABC transporter permease [K01998]
J1M35_07395: branched-chain amino acid ABC transporter permease [K01998]
J1M35_08925: branched-chain amino acid ABC transporter ATP-binding protein/permease [K01995, K01998]
J1M35_09730: branched-chain amino acid ABC transporter permease [K01998]
J1M35_14370: ABC transporter ATP-binding protein [K01998]
J1M35_18085: branched-chain amino acid ABC transporter permease [K01998]
J1M35_18995: branched-chain amino acid ABC transporter permease [K01998]
J1M35_01945: ABC transporter ATP-binding protein [K01995]
J1M35_02745: ABC transporter ATP-binding protein [K01995]
J1M35_03615: ABC transporter ATP-binding protein [K01995]
J1M35_04965: ABC transporter ATP-binding protein [K01995]
J1M35_07390: ABC transporter ATP-binding protein [K01995]
J1M35_09735: ABC transporter ATP-binding protein [K01995]
J1M35_14365: ABC transporter ATP-binding protein [K01995]
J1M35_18095: ABC transporter ATP-binding protein [K01995]
J1M35_19000: ABC transporter ATP-binding protein [K01995]
J1M35_01940: ABC transporter ATP-binding protein [K01996]
J1M35_02740: ABC transporter ATP-binding protein [K01996]
J1M35_03620: ABC transporter ATP-binding protein [K01996]
J1M35_04960: ABC transporter ATP-binding protein [K01996]
J1M35_07385: ABC transporter ATP-binding protein [K01996]
J1M35_08930: ABC transporter ATP-binding protein [K01996]
J1M35_09740: ABC transporter ATP-binding protein [K01996]
J1M35_14360: ABC transporter ATP-binding protein [K01996]
J1M35_18075: ABC transporter ATP-binding protein [K01996]
J1M35_19005: ABC transporter ATP-binding protein [K01996]
J1M35_02460: long-chain-fatty-acid--CoA ligase [K01897; EC 6.2.1.3]
J1M35_18100: AMP-binding protein [K01897; EC 6.2.1.3]
J1M35_19010: long-chain fatty acid--CoA ligase [K01897; EC 6.2.1.3]
J1M35_19320: AMP-binding protein [K01897; EC 6.2.1.3]
J1M35_14240: Crp/Fnr family transcriptional regulator [K10914]
J1M35_14395: Crp/Fnr family transcriptional regulator [K10914]
J1M35_18110: Crp/Fnr family transcriptional regulator [K10914]
J1M35_19485: Crp/Fnr family transcriptional regulator [K10914]
J1M35_20480: cyclic nucleotide-binding domain-containing protein [K10914]
J1M35_12200: transcriptional repressor [K09823]
ribD (J1M35_14195): bifunctional diaminohydroxyphosphoribosylaminopyrimidine deaminase/5-amino-6-(5-phosphoribosylamino)uracil reductase RibD [K11752; EC 3.5.4.26, 1.1.1.193]
J1M35_03270: TolC family protein [K18139]
J1M35_12330: efflux transporter outer membrane subunit [K18139]
J1M35_19635: efflux transporter outer membrane subunit [K18139]
J1M35_02755: ABC transporter substrate-binding protein [K02035]
J1M35_04865: ABC transporter substrate-binding protein [K02035]
J1M35_06965: ABC transporter substrate-binding protein [K02035]
J1M35_08340: ABC transporter substrate-binding protein [K02035]
J1M35_20500: ABC transporter substrate-binding protein [K02035]
J1M35_04860: ABC transporter permease [K02033]
J1M35_07040: ABC transporter permease [K02033]
J1M35_08345: ABC transporter permease [K02033]
J1M35_04870: ABC transporter permease [K02034]
J1M35_07035: ABC transporter permease [K02034]
J1M35_08350: ABC transporter permease [K02034]
J1M35_04875: ABC transporter ATP-binding protein [K02031]
J1M35_06975: ABC transporter ATP-binding protein [K02031]
J1M35_08355: ABC transporter ATP-binding protein [K02031]
J1M35_04880: ATP-binding cassette domain-containing protein [K02032]
yidC (J1M35_20505): membrane protein insertase YidC [K03217]
secE (J1M35_18565): preprotein translocase subunit SecE [K03073]
secG (J1M35_07965): preprotein translocase subunit SecG [K03075]
secY (J1M35_03035): preprotein translocase subunit SecY [K03076]
yajC (J1M35_01440): preprotein translocase subunit YajC [K03210]
secA (J1M35_04120): preprotein translocase subunit SecA [K03070; EC 7.4.2.8]
ftsY (J1M35_07415): signal recognition particle-docking protein FtsY [K03110]
secB (J1M35_16800): protein-export chaperone SecB [K03071]
ffh (J1M35_17235): signal recognition particle protein [K03106; EC 3.6.5.4]
